Heme O biosynthesis in Algimonas arctica

Class: Porphyrin-containing compound metabolism. Proteins placed by automatic annotation (unreviewed entries).

Sub-pathway: heme O from protoheme
Step 1 of 1: heme o synthase (EC 2.5.1.141). Genes: ctaB (GCM10009069_28640, A0A8J3G3D1)
  heme b + (2E,6E)-farnesyl diphosphate + H2O = Fe(II)-heme o + diphosphate [RHEA:28070]
